Lipid metabolism > phytosterol biosynthesis > plant sterol pathway > sterol delta24 reductase
Zoysia japonica ssp. nagirizaki, MapMan bin assignment (PLAZA 5.0)

Identifier: 5.5.1.7
Parent bin: Lipid metabolism > phytosterol biosynthesis > plant sterol pathway

Genes assigned to this bin (2):
- Zjn_sc00008.1.g00170.1.sm.mkhc
- Zjn_sc00068.1.g03730.1.sm.mkhc
